XMP biosynthesis via de novo pathway in Croceibacterium salegens

Class: Purine metabolism. Proteins placed by automatic annotation (unreviewed entries).

Sub-pathway: XMP from IMP
Step 1 of 1: IMP dehydrogenase (EC 1.1.1.205). Genes: guaB (GRI89_03865, A0A6I4STH3)
  IMP + NAD(+) + H2O = XMP + NADH + H(+) [RHEA:11708]
